Selenocompound metabolism - Candidatus Desulfovibrio trichonymphae
KEGG pathway dtr00450
Organism: Candidatus Desulfovibrio trichonymphae (Prokaryotes > Bacteria > Thermodesulfobacteriota > Desulfovibrio)
Projected from a reference pathway through KEGG orthologs, so not all of it need apply to this organism.
Class: Metabolism > Metabolism of other amino acids

Reactions
- Hydrogen selenide => Selenophosphoric acid. ATP + Hydrogen selenide + H2O <=> AMP + Selenophosphoric acid + Orthophosphate (R03595, EC 2.7.9.3). Catalysed by selenide, water dikinase: selD (RSDT_0921).
- Selenate => Adenylyl selenate. ATP + Selenate <=> Diphosphate + Adenylyl selenate (R04929, EC 2.7.7.4). Catalysed by sulfate adenylyltransferase: sat (RSDT_0697).
- Selenohomocysteine => L-Selenomethionine. Selenohomocysteine + 5-Methyltetrahydropteroyltri-L-glutamate <=> L-Selenomethionine + Tetrahydropteroyltri-L-glutamate (R09365, EC 2.1.1.13). Catalysed by 5-methyltetrahydrofolate--homocysteine methyltransferase: metH (RSDT_0316).
- L-Selenomethionine => Selenomethionyl-tRNA(Met). ATP + L-Selenomethionine + tRNA(Met) <=> AMP + Diphosphate + Selenomethionyl-tRNA(Met) (R04773, EC 6.1.1.10). Catalysed by methionyl-tRNA synthetase: metG (RSDT_0494).
- Selenate => Selenite. Selenite + H2O + Ferricytochrome c <=> Selenate + Ferrocytochrome c (R07229, EC 1.97.1.9). Catalysed by putative selenate reductase: ygfK (RSDT_0735).
- Selenite => Hydrogen selenide. Hydrogen selenide + 3 NADP+ + 3 H2O <=> Selenite + 3 NADPH + 5 H+ (R03596, EC 1.8.1.9). Catalysed by thioredoxin reductase (NADPH): trxB (RSDT_0324).
- Methylselenic acid => Methaneselenol. 2 NADPH + 2 H+ + Methylselenic acid <=> 2 NADP+ + 2 H2O + Methaneselenol (R09372, EC 1.8.1.9). Catalysed by thioredoxin reductase (NADPH): trxB.
